A KEGG organism pathway
Organism: Vibrio europaeus (Prokaryotes > Bacteria > other Gammaproteobacteria > Vibrio)
Projected from a reference pathway through KEGG orthologs, so not all of it need apply to this organism.

Genes:
- IXK98_03935: 3'-5' exonuclease [K02342; EC 2.7.7.7]
- IXK98_06730: 3'-5' exonuclease [K02342; EC 2.7.7.7]
- IXK98_08455: 3'-5' exonuclease [K02342; EC 2.7.7.7]
- IXK98_09625: 3'-5' exonuclease [K02342; EC 2.7.7.7]
- IXK98_14655: 3'-5' exonuclease [K02342; EC 2.7.7.7]
- dnaQ (IXK98_20555): DNA polymerase III subunit epsilon [K02342; EC 2.7.7.7]
- dnaE (IXK98_20610): DNA polymerase III subunit alpha [K02337; EC 2.7.7.7]
- dnaX (IXK98_13315): DNA polymerase III subunit gamma/tau [K02343; EC 2.7.7.7]
- holB (IXK98_18970): DNA polymerase III subunit delta' [K02341; EC 2.7.7.7]
- holA (IXK98_20370): DNA polymerase III subunit delta [K02340; EC 2.7.7.7]
- IXK98_11175: DNA polymerase III subunit psi [K02344; EC 2.7.7.7]
- IXK98_21980: DNA polymerase III subunit chi [K02339; EC 2.7.7.7]
- dnaN (IXK98_08720): DNA polymerase III subunit beta [K02338; EC 2.7.7.7]
- IXK98_22415: replicative DNA helicase [K02314; EC 5.6.2.3]
- dnaG (IXK98_10715): DNA primase [K02316; EC 2.7.7.101]
- IXK98_22220: single-stranded DNA-binding protein [K03111]
- rnhA (IXK98_20560): ribonuclease HI [K03469; EC 3.1.26.4]
- rnhB (IXK98_20615): ribonuclease HII [K03470; EC 3.1.26.4]
- polA (IXK98_23790): DNA polymerase I [K02335; EC 2.7.7.7]
- ligA (IXK98_20290): NAD-dependent DNA ligase LigA [K01972; EC 6.5.1.2]

The pathway described above: DNA replication - Vibrio europaeus
KEGG pathway veu03030
Class: Genetic Information Processing > Replication and repair
